L-lysine degradation via saccharopine pathway in Vibrio gazogenes DSM 21264 = NBRC 103151

Class: Amino-acid degradation. Proteins placed by automatic annotation (unreviewed entries).

Sub-pathway: glutaryl-CoA from L-lysine
Step 6 of 6: dihydrolipoyllysine-residue succinyltransferase (EC 2.3.1.61). Genes: SAMN02745781_01133 (A0A1M4XQU6)
  N(6)-[(R)-dihydrolipoyl]-L-lysyl-[protein] + succinyl-CoA = N(6)-[(R)-S(8)-succinyldihydrolipoyl]-L-lysyl-[protein] + CoA [RHEA:15213]
